IMP biosynthesis via de novo pathway in Streptomyces inhibens

Class: Purine metabolism. Proteins placed by automatic annotation (unreviewed entries).

Sub-pathway: IMP from 5-formamido-1-(5-phospho-D-ribosyl)imidazole-4-carboxamide
Step 1 of 1: IMP cyclohydrolase (EC 3.5.4.10); phosphoribosylaminoimidazolecarboxamide formyltransferase (EC 2.1.2.3). Genes: purH (DY245_42475, A0A371PPV3)
  IMP + H2O = 5-formamido-1-(5-phospho-D-ribosyl)imidazole-4-carboxamide [RHEA:18445]
  (6R)-10-formyltetrahydrofolate + 5-amino-1-(5-phospho-beta-D-ribosyl)imidazole-4-carboxamide = 5-formamido-1-(5-phospho-D-ribosyl)imidazole-4-carboxamide + (6S)-5,6,7,8-tetrahydrofolate [RHEA:22192]

Sub-pathway: N(1)-(5-phospho-D-ribosyl)glycinamide from 5-phospho-alpha-D-ribose 1-diphosphate
Step 1 of 2: amidophosphoribosyltransferase (EC 2.4.2.14). Genes: purF (DY245_38965, A0A371PRX9)
  5-phospho-beta-D-ribosylamine + L-glutamate + diphosphate = 5-phospho-alpha-D-ribose 1-diphosphate + L-glutamine + H2O [RHEA:14905]
Step 2 of 2: phosphoribosylamine--glycine ligase (EC 6.3.4.13). Genes: purD (DY245_34170, A0A371PUK3)
  5-phospho-beta-D-ribosylamine + glycine + ATP = N(1)-(5-phospho-beta-D-ribosyl)glycinamide + ADP + phosphate + H(+) [RHEA:17453]

Sub-pathway: N(2)-formyl-N(1)-(5-phospho-D-ribosyl)glycinamide from N(1)-(5-phospho-D-ribosyl)glycinamide (10-formyl THF route)
Step 1 of 1: phosphoribosylglycinamide formyltransferase 1 (EC 2.1.2.2). Genes: purN (DY245_42470, A0A371PQ29)
  N(1)-(5-phospho-beta-D-ribosyl)glycinamide + (6R)-10-formyltetrahydrofolate = N(2)-formyl-N(1)-(5-phospho-beta-D-ribosyl)glycinamide + (6S)-5,6,7,8-tetrahydrofolate + H(+) [RHEA:15053]

Sub-pathway: 5-amino-1-(5-phospho-D-ribosyl)imidazole from N(2)-formyl-N(1)-(5-phospho-D-ribosyl)glycinamide
Step 1 of 2: phosphoribosylformylglycinamidine synthase (EC 6.3.5.3). Genes: purS (DY245_37935, A0A371PSQ4), purL (DY245_37945, A0A371PT71)
  N(2)-formyl-N(1)-(5-phospho-beta-D-ribosyl)glycinamide + L-glutamine + ATP + H2O = 2-formamido-N(1)-(5-O-phospho-beta-D-ribosyl)acetamidine + L-glutamate + ADP + phosphate + H(+) [RHEA:17129]
Step 1 of 2: phosphoribosylformylglycinamidine synthase (EC 6.3.5.3); glutaminase (EC 3.5.1.2). Genes: purQ (DY245_37940, A0A371PSI9)
  N(2)-formyl-N(1)-(5-phospho-beta-D-ribosyl)glycinamide + L-glutamine + ATP + H2O = 2-formamido-N(1)-(5-O-phospho-beta-D-ribosyl)acetamidine + L-glutamate + ADP + phosphate + H(+) [RHEA:17129]
  L-glutamine + H2O = L-glutamate + NH4(+) [RHEA:15889]
Step 2 of 2: phosphoribosylformylglycinamidine cyclo-ligase (EC 6.3.3.1). Genes: purM (DY245_38960, A0A371PRY1)
  2-formamido-N(1)-(5-O-phospho-beta-D-ribosyl)acetamidine + ATP = 5-amino-1-(5-phospho-beta-D-ribosyl)imidazole + ADP + phosphate + H(+) [RHEA:23032]

Sub-pathway: 5-amino-1-(5-phospho-D-ribosyl)imidazole-4-carboxylate from 5-amino-1-(5-phospho-D-ribosyl)imidazole (N5-CAIR route)
Step 1 of 2: 5-(carboxyamino)imidazole ribonucleotide synthase (EC 6.3.4.18). Genes: purK (DY245_38795, A0A371PS03)
  5-amino-1-(5-phospho-beta-D-ribosyl)imidazole + hydrogencarbonate + ATP = 5-carboxyamino-1-(5-phospho-D-ribosyl)imidazole + ADP + phosphate + 2 H(+) [RHEA:19317]
Step 2 of 2: 5-(carboxyamino)imidazole ribonucleotide mutase (EC 5.4.99.18). Genes: purE (DY245_38790, A0A371PS25)
  5-carboxyamino-1-(5-phospho-D-ribosyl)imidazole + H(+) = 5-amino-1-(5-phospho-D-ribosyl)imidazole-4-carboxylate [RHEA:13193]

Sub-pathway: 5-amino-1-(5-phospho-D-ribosyl)imidazole-4-carboxamide from 5-amino-1-(5-phospho-D-ribosyl)imidazole-4-carboxylate
Step 1 of 2: phosphoribosylaminoimidazolesuccinocarboxamide synthase (EC 6.3.2.6). Genes: purC (DY245_37885, A0A371PSH2)
  5-amino-1-(5-phospho-D-ribosyl)imidazole-4-carboxylate + L-aspartate + ATP = (2S)-2-[5-amino-1-(5-phospho-beta-D-ribosyl)imidazole-4-carboxamido]succinate + ADP + phosphate + 2 H(+) [RHEA:22628]
Step 2 of 2: adenylosuccinate lyase (EC 4.3.2.2). Genes: DY245_30040 (A0A371PWP0)
  N(6)-(1,2-dicarboxyethyl)-AMP = fumarate + AMP [RHEA:16853]
  (2S)-2-[5-amino-1-(5-phospho-beta-D-ribosyl)imidazole-4-carboxamido]succinate = 5-amino-1-(5-phospho-beta-D-ribosyl)imidazole-4-carboxamide + fumarate [RHEA:23920]

Sub-pathway: formate from 10-formyl-5,6,7,8-tetrahydrofolate
Step 1 of 1: formyltetrahydrofolate deformylase (EC 3.5.1.10). Genes: purU (DY245_41645, A0A371PQD8)
  (6R)-10-formyltetrahydrofolate + H2O = (6S)-5,6,7,8-tetrahydrofolate + formate + H(+) [RHEA:19833]
